Pyridoxal 5'-phosphate salvage in Oricola cellulosilytica

Class: Cofactor metabolism. Proteins placed by automatic annotation (unreviewed entries).

Sub-pathway: pyridoxal 5'-phosphate from pyridoxine 5'-phosphate
Step 1 of 1: pyridoxal 5'-phosphate synthase (EC 1.4.3.5). Genes: pdxH (E0D97_13330, A0A4R0PDY6)
  pyridoxine 5'-phosphate + O2 = pyridoxal 5'-phosphate + H2O2 [RHEA:15149]
  pyridoxamine 5'-phosphate + O2 + H2O = pyridoxal 5'-phosphate + H2O2 + NH4(+) [RHEA:15817]
